One subsystem of Gut microbiome atlas model msp_1018, a genome-scale metabolic model of Candidatus Methanomethylophilus alvus / Methanoculleus sp. CAG:1088 (metagenomic species pangenome msp_1018): 3 reactions.
The model file names no subsystems; reactions are grouped by the subsystem or pathway that their identifiers have in BiGG, VMH, KEGG or MetaCyc, so a group may be only a fragment of its pathway.

reaction | equation | compartment | EC | gene rule | PMID
dihydrogeranylgeranyl-diphosphate:NADP+ oxidoreductase | NADPH + H+ + Geranylgeranyl diphosphate → NADP + Dihydrogeranylgeranyl diphosphate | cytosol | 1.3.1.- | - | -
tetrahydrogeranylgeranyl-diphosphate:NADP+ oxidoreductase | NADPH + H+ + Dihydrogeranylgeranyl diphosphate ⇌ NADP + Tetrahydrogeranylgeranyl diphosphate | cytosol | 1.3.1.- | - | -
phytyl-diphosphate:NADP+ oxidoreductase | NADPH + H+ + Tetrahydrogeranylgeranyl diphosphate ⇌ NADP + Phytyl diphosphate | cytosol | 1.3.1.- | - | -

Subsystem: phytyl diphosphate biosynthesis